Fatty acids biosynthesis in Variovorax paradoxus B4

Genome GCF_000463015.1 (Betaproteobacteria); 15 of 15 orthologous groups present.

- AccA, Acetyl-CoA carboxylase alpha subunit (COG0825; EC 6.4.1.2): VAPA_RS15555 (WP_012748187.1, 326 aa)
  hydrogencarbonate + acetyl-CoA + ATP = malonyl-CoA + ADP + phosphate + H(+)
- AccB, Biotin carboxyl carrier protein (COG0511): VAPA_RS04950 (WP_021005666.1, 153 aa), VAPA_RS30655 (WP_021004117.1, 131 aa), VAPA_RS30675 (WP_021004121.1, 144 aa)
- AccC, Biotin carboxylase (COG0439; EC 6.3.4.14): VAPA_RS04955 (WP_021005667.1, 449 aa)
  N(6)-biotinyl-L-lysyl-[protein] + hydrogencarbonate + ATP = N(6)-carboxybiotinyl-L-lysyl-[protein] + ADP + phosphate + H(+)
- AccD, Acetyl-CoA carboxylase beta subunit (COG0777; EC 6.4.1.2): VAPA_RS07440 (WP_021006154.1, 290 aa)
  hydrogencarbonate + acetyl-CoA + ATP = malonyl-CoA + ADP + phosphate + H(+)
- FabD, Malonyl CoA-acyl carrier protein transacylase (COG0331; EC 2.3.1.39): VAPA_RS07325 (WP_021006132.1, 317 aa)
  holo-[ACP] + malonyl-CoA = malonyl-[ACP] + CoA
- FabH, 3-oxoacyl-[acyl-carrier-protein] synthase III (COG0332; EC 2.3.1.41;EC 2.3.1.180): VAPA_RS07320 (WP_021006131.1, 325 aa), VAPA_RS12245 (WP_021007086.1, 647 aa), VAPA_RS17180 (WP_021008036.1, 377 aa)
  a fatty acyl-[ACP] + malonyl-[ACP] + H(+) = a 3-oxoacyl-[ACP] + holo-[ACP] + CO2; malonyl-[ACP] + acetyl-CoA + H(+) = 3-oxobutanoyl-[ACP] + CO2 + CoA
- FabG, 3-oxoacyl-[acyl-carrier-protein] reductase (COG1028; EC 1.1.1.100): VAPA_RS00680 (WP_021004842.1, 254 aa), VAPA_RS01945 (WP_021005085.1, 304 aa), VAPA_RS02015 (WP_021005099.1, 245 aa), VAPA_RS02125 (WP_021005121.1, 259 aa), VAPA_RS02155 (WP_021005127.1, 249 aa), VAPA_RS02160 (WP_021005128.1, 247 aa), VAPA_RS02175 (WP_021005131.1, 237 aa), VAPA_RS03285 (WP_021005351.1, 256 aa), VAPA_RS03905 (WP_021005464.1, 265 aa), VAPA_RS04195 (WP_021005519.1, 244 aa), VAPA_RS04200 (WP_021005520.1, 248 aa), VAPA_RS05090 (WP_021005695.1, 261 aa), VAPA_RS05400 (WP_021005756.1, 258 aa), VAPA_RS05465 (WP_021005769.1, 259 aa), VAPA_RS05765 (WP_021005828.1, 262 aa), VAPA_RS06255 (WP_021005923.1, 337 aa), VAPA_RS06525 (WP_021005978.1, 263 aa), VAPA_RS06805 (WP_021006029.1, 301 aa), VAPA_RS07330 (WP_021006133.1, 247 aa), VAPA_RS07855 (WP_021006231.1, 417 aa), VAPA_RS07865 (WP_021006233.1, 243 aa), VAPA_RS07915 (WP_021006243.1, 253 aa), VAPA_RS07920 (WP_021006244.1, 258 aa), VAPA_RS08915 (WP_021006442.1, 253 aa), VAPA_RS09135 (WP_021006485.1, 252 aa), VAPA_RS10110 (WP_021006663.1, 269 aa), VAPA_RS10605 (WP_021006768.1, 245 aa), VAPA_RS10825 (WP_021006813.1, 253 aa), VAPA_RS11040 (WP_021006857.1, 262 aa), VAPA_RS11105 (WP_021006871.1, 264 aa), VAPA_RS11815 (WP_021007005.1, 260 aa), VAPA_RS11865 (WP_021007015.1, 300 aa), VAPA_RS11945 (WP_021007031.1, 277 aa), VAPA_RS12955 (WP_021007226.1, 264 aa), VAPA_RS13730 (WP_021007380.1, 244 aa), VAPA_RS14110 (WP_021007454.1, 243 aa), VAPA_RS14615 (WP_021007548.1, 256 aa), VAPA_RS14685 (WP_021007560.1, 298 aa), VAPA_RS14870 (WP_021007596.1, 257 aa), VAPA_RS16050 (WP_230559028.1, 277 aa), VAPA_RS16070 (WP_021007816.1, 271 aa), VAPA_RS16735 (WP_021007952.1, 260 aa), VAPA_RS17040 (WP_021008009.1, 253 aa), VAPA_RS18520 (WP_021008294.1, 307 aa), VAPA_RS20055 (WP_021008589.1, 266 aa), VAPA_RS20095 (WP_021008597.1, 239 aa), VAPA_RS20105 (WP_021008599.1, 246 aa), VAPA_RS20760 (WP_021008729.1, 247 aa), VAPA_RS22570 (WP_021009085.1, 254 aa), VAPA_RS23955 (WP_021012597.1, 256 aa), VAPA_RS25115 (WP_021012806.1, 248 aa), VAPA_RS25505 (WP_021012883.1, 254 aa), VAPA_RS25670 (WP_021012914.1, 253 aa), VAPA_RS25865 (WP_021012942.1, 260 aa), VAPA_RS27345 (WP_021003449.1, 256 aa), VAPA_RS27610 (WP_021003504.1, 278 aa), VAPA_RS27635 (WP_041946772.1, 272 aa), VAPA_RS27875 (WP_021003557.1, 250 aa), VAPA_RS28150 (WP_021003612.1, 234 aa), VAPA_RS28185 (WP_021003619.1, 278 aa), VAPA_RS28785 (WP_021003734.1, 240 aa), VAPA_RS29870 (WP_021003954.1, 252 aa), VAPA_RS29885 (WP_021003957.1, 421 aa), VAPA_RS30290 (WP_021004042.1, 251 aa), VAPA_RS30310 (WP_021004048.1, 258 aa), VAPA_RS30520 (WP_021004089.1, 258 aa), VAPA_RS31025 (WP_021004193.1, 259 aa), VAPA_RS31155 (WP_021004224.1, 263 aa), VAPA_RS31510 (WP_021004297.1, 249 aa), VAPA_RS31890 (WP_021004378.1, 263 aa), VAPA_RS32065 (WP_021004417.1, 266 aa)
  a (3R)-hydroxyacyl-[ACP] + NADP(+) = a 3-oxoacyl-[ACP] + NADPH + H(+)
- FabA, 3-hydroxymyristoyl/3-hydroxydecanoyl-[acyl carrier protein] dehydratase (COG0764; EC 4.2.1.59): VAPA_RS14145 (WP_021007461.1, 569 aa), VAPA_RS14480 (WP_021007523.1, 149 aa)
  a (3R)-hydroxyacyl-[ACP] = a (2E)-enoyl-[ACP] + H2O
- FabI, Enoyl-[acyl-carrier-protein] reductase (COG0623; EC 1.3.1.9): VAPA_RS13870 (WP_021007408.1, 260 aa)
  a 2,3-saturated acyl-[ACP] + NAD(+) = a (2E)-enoyl-[ACP] + NADH + H(+)
- FabB, 3-oxoacyl-[acyl-carrier-protein] synthase (COG0304; EC 2.3.1.41): VAPA_RS00165 (WP_021004738.1, 408 aa), VAPA_RS01290 (WP_155248039.1, 353 aa), VAPA_RS01575 (WP_021005014.1, 400 aa), VAPA_RS03065 (WP_021005307.1, 347 aa), VAPA_RS07340 (WP_021006134.1, 414 aa), VAPA_RS09575 (WP_021006564.1, 402 aa), VAPA_RS17150 (WP_230558888.1, 381 aa)
  a fatty acyl-[ACP] + malonyl-[ACP] + H(+) = a 3-oxoacyl-[ACP] + holo-[ACP] + CO2
- PaaJ, Acetyl-CoA acetyltransferase (COG0183; EC 2.3.1.9): VAPA_RS02605 (WP_021005215.1, 392 aa), VAPA_RS04325 (WP_021005545.1, 398 aa), VAPA_RS04470 (WP_021005573.1, 396 aa), VAPA_RS07850 (WP_021006230.1, 390 aa), VAPA_RS09540 (WP_021006557.1, 394 aa), VAPA_RS10560 (WP_021006759.1, 392 aa), VAPA_RS12935 (WP_021007222.1, 391 aa), VAPA_RS17565 (WP_021008111.1, 377 aa), VAPA_RS22725 (WP_021009117.1, 401 aa), VAPA_RS23990 (WP_021012604.1, 394 aa), VAPA_RS27585 (WP_021003499.1, 393 aa), VAPA_RS27625 (WP_196232604.1, 394 aa), VAPA_RS28190 (WP_021003620.1, 390 aa), VAPA_RS29465 (WP_021003871.1, 394 aa)
  2 acetyl-CoA = acetoacetyl-CoA + CoA
- FadB, 3-hydroxyacyl-CoA dehydrogenase (COG1250; EC 1.1.1.35): VAPA_RS00385 (WP_041945961.1, 316 aa), VAPA_RS04315 (WP_021005543.1, 799 aa), VAPA_RS04475 (WP_021005574.1, 711 aa), VAPA_RS07800 (WP_021006220.1, 334 aa), VAPA_RS12925 (WP_021007220.1, 701 aa), VAPA_RS14370 (WP_021007502.1, 506 aa), VAPA_RS25175 (WP_021012818.1, 282 aa)
  a (3S)-3-hydroxyacyl-CoA + NAD(+) = a 3-oxoacyl-CoA + NADH + H(+)
- CaiD, Enoyl-CoA hydratase/carnithine racemase (COG1024; EC 4.2.1.17;EC 4.2.1.149): VAPA_RS00200 (WP_021004745.1, 261 aa), VAPA_RS00465 (WP_021004799.1, 558 aa), VAPA_RS02600 (WP_021005214.1, 268 aa), VAPA_RS04315 (WP_021005543.1, 799 aa), VAPA_RS04350 (WP_021005550.1, 254 aa), VAPA_RS04455 (WP_021005570.1, 271 aa), VAPA_RS04475 (WP_021005574.1, 711 aa), VAPA_RS06435 (WP_021005960.1, 267 aa), VAPA_RS06605 (WP_021005993.1, 262 aa), VAPA_RS09200 (WP_021006497.1, 259 aa), VAPA_RS10095 (WP_021006660.1, 267 aa), VAPA_RS11885 (WP_021007019.1, 275 aa), VAPA_RS12640 (WP_021007161.1, 315 aa), VAPA_RS12925 (WP_021007220.1, 701 aa), VAPA_RS14375 (WP_021007503.1, 259 aa), VAPA_RS16570 (WP_021007918.1, 371 aa), VAPA_RS17325 (WP_021008064.1, 258 aa), VAPA_RS18575 (WP_021008305.1, 265 aa), VAPA_RS20930 (WP_021008762.1, 251 aa), VAPA_RS21890 (WP_041946191.1, 252 aa), VAPA_RS22560 (WP_021009083.1, 257 aa), VAPA_RS23500 (WP_021012509.1, 259 aa), VAPA_RS23920 (WP_021012590.1, 262 aa), VAPA_RS25180 (WP_021012819.1, 271 aa), VAPA_RS25705 (WP_021012921.1, 284 aa), VAPA_RS27155 (WP_021003412.1, 270 aa), VAPA_RS27165 (WP_021003414.1, 264 aa), VAPA_RS27310 (WP_021003442.1, 272 aa), VAPA_RS27595 (WP_021003501.1, 267 aa), VAPA_RS29860 (WP_021003952.1, 253 aa), VAPA_RS30415 (WP_021004068.1, 264 aa), VAPA_RS32275 (WP_021004459.1, 258 aa)
  (1) a 4-saturated-(3S)-3-hydroxyacyl-CoA = a (3E)-enoyl-CoA + H2O. (2) a (3S)-3-hydroxyacyl-CoA = a (2E)-enoyl-CoA + H2O; (R)-carnitinyl-CoA = crotonobetainyl-CoA + H2O
- CaiA, Acyl-CoA dehydrogenase (COG1960; EC 1.3.99.-): VAPA_RS00620 (WP_021004830.1, 399 aa), VAPA_RS01935 (WP_021005083.1, 387 aa), VAPA_RS01940 (WP_021005084.1, 386 aa), VAPA_RS02595 (WP_021005213.1, 387 aa), VAPA_RS04305 (WP_021005541.1, 598 aa), VAPA_RS04460 (WP_021005571.1, 380 aa), VAPA_RS04465 (WP_021005572.1, 402 aa), VAPA_RS06615 (WP_021005995.1, 371 aa), VAPA_RS06620 (WP_021005996.1, 393 aa), VAPA_RS06840 (WP_021006036.1, 387 aa), VAPA_RS06850 (WP_021006038.1, 775 aa), VAPA_RS07560 (WP_041946039.1, 750 aa), VAPA_RS10780 (WP_021006804.1, 380 aa), VAPA_RS10995 (WP_021006848.1, 382 aa), VAPA_RS12940 (WP_021007223.1, 635 aa), VAPA_RS12970 (WP_021007229.1, 548 aa), VAPA_RS14390 (WP_021007505.1, 423 aa), VAPA_RS16575 (WP_021007919.1, 384 aa), VAPA_RS17095 (WP_021008020.1, 596 aa), VAPA_RS19700 (WP_021008522.1, 410 aa), VAPA_RS22580 (WP_021009087.1, 585 aa), VAPA_RS23875 (WP_021012581.1, 389 aa), VAPA_RS23935 (WP_021012593.1, 390 aa), VAPA_RS24000 (WP_021012606.1, 376 aa), VAPA_RS25350 (WP_021012853.1, 569 aa), VAPA_RS25710 (WP_021012922.1, 397 aa), VAPA_RS27605 (WP_021003503.1, 384 aa), VAPA_RS29850 (WP_021003950.1, 386 aa), VAPA_RS29855 (WP_021003951.1, 369 aa), VAPA_RS31805 (WP_021004361.1, 387 aa), VAPA_RS31810 (WP_021004362.1, 389 aa), VAPA_RS32280 (WP_021004460.1, 410 aa)
- AcpP, Acyl carrier protein (COG0236): VAPA_RS00170 (WP_021004739.1, 98 aa), VAPA_RS07335 (WP_007830471.1, 79 aa), VAPA_RS09580 (WP_012746984.1, 80 aa), VAPA_RS14155 (WP_012747776.1, 103 aa), VAPA_RS17155 (WP_021008031.1, 91 aa), VAPA_RS19105 (WP_021008408.1, 1520 aa), VAPA_RS19900 (WP_021008560.1, 2498 aa), VAPA_RS30075 (WP_021003998.1, 1013 aa)
